Ubiquinone biosynthesis in Buttiauxella noackiae ATCC 51607

Class: Cofactor biosynthesis. Proteins placed by automatic annotation (unreviewed entries).

Member: chorismate lyase (EC 4.1.3.40). Genes: ubiC (M979_3791, A0A1B7HI58)
  chorismate = 4-hydroxybenzoate + pyruvate [RHEA:16505]
Member: 4-hydroxybenzoate polyprenyltransferase (EC 2.5.1.39). Genes: ubiA (M979_3792, A0A1B7HI16)
  all-trans-octaprenyl diphosphate + 4-hydroxybenzoate = 4-hydroxy-3-(all-trans-octaprenyl)benzoate + diphosphate [RHEA:27782]
Member: 2-methoxy-6-polyprenyl-1,4-benzoquinol methylase (EC 2.1.1.201); demethylmenaquinone methyltransferase (EC 2.1.1.163). Genes: ubiE (M979_3717, A0A1B7HI85)
  a 2-methoxy-6-(all-trans-polyprenyl)benzene-1,4-diol + S-adenosyl-L-methionine = a 5-methoxy-2-methyl-3-(all-trans-polyprenyl)benzene-1,4-diol + S-adenosyl-L-homocysteine + H(+) [RHEA:28286]
  a 2-demethylmenaquinol + S-adenosyl-L-methionine = a menaquinol + S-adenosyl-L-homocysteine + H(+) [RHEA:42640]
Member: 4-hydroxy-3-polyprenylbenzoate decarboxylase (EC 4.1.1.98). Genes: ubiD (M979_3726, A0A1B7HIA6)
  a 4-hydroxy-3-(all-trans-polyprenyl)benzoate + H(+) = a 2-(all-trans-polyprenyl)phenol + CO2 [RHEA:41680]
Member: 3-demethylubiquinol 3-O-methyltransferase (EC 2.1.1.64); 2-polyprenyl-6-hydroxyphenol methylase (EC 2.1.1.222). Genes: ubiG (M979_0451, A0A1B7HZS3)
  a 3-demethylubiquinol + S-adenosyl-L-methionine = a ubiquinol + S-adenosyl-L-homocysteine + H(+) [RHEA:44380]
  a 3-(all-trans-polyprenyl)benzene-1,2-diol + S-adenosyl-L-methionine = a 2-methoxy-6-(all-trans-polyprenyl)phenol + S-adenosyl-L-homocysteine + H(+) [RHEA:31411]
Other members. Genes: ubiK (M979_4145, A0A1B7HH56), ubiJ (M979_3718, A0A1B7HIA0), ubiB (M979_3719, A0A1B7HIF3), ubiV (M979_2997, A0A1B7HKF1), ubiU (M979_2996, A0A1B7HKG3), ubiT (M979_2995, A0A1B7HKH8), M979_2775 (A0A1B7HL65), M979_2776 (A0A1B7HLD5), M979_0404 (A0A1B7HZM8)
